(R)-pantothenate biosynthesis in Terrilactibacillus tamarindi

Class: Cofactor biosynthesis. Proteins placed by automatic annotation (unreviewed entries).

Sub-pathway: (R)-pantoate from 3-methyl-2-oxobutanoate
Step 1 of 2: 3-methyl-2-oxobutanoate hydroxymethyltransferase (EC 2.1.2.11). Genes: panB (GMB86_11455, A0A6N8CR24)
  (6R)-5,10-methylene-5,6,7,8-tetrahydrofolate + 3-methyl-2-oxobutanoate + H2O = 2-dehydropantoate + (6S)-5,6,7,8-tetrahydrofolate [RHEA:11824]
Step 2 of 2: 2-dehydropantoate 2-reductase (EC 1.1.1.169). Genes: GMB86_03730 (A0A6N8CPV1), GMB86_07920 (A0A6N8CSL9), GMB86_15170 (A0A6N8CUE2)
  (R)-pantoate + NADP(+) = 2-dehydropantoate + NADPH + H(+) [RHEA:16233]

Sub-pathway: beta-alanine from L-aspartate
Step 1 of 1: aspartate 1-decarboxylase (EC 4.1.1.11). Genes: panD (GMB86_11445, A0A6N8CSF4)
  L-aspartate + H(+) = beta-alanine + CO2 [RHEA:19497]

Sub-pathway: (R)-pantothenate from (R)-pantoate and beta-alanine
Step 1 of 1: pantoate--beta-alanine ligase (AMP-forming) (EC 6.3.2.1). Genes: panC (GMB86_11450, A0A6N8CRF2)
  (R)-pantoate + beta-alanine + ATP = (R)-pantothenate + AMP + diphosphate + H(+) [RHEA:10912]
